A KEGG organism pathway
Organism: Klebsiella planticola (Prokaryotes > Bacteria > Enterobacteria > Klebsiella)
The steps and any description are KEGG's general ones. This genome's genes are matched to them by orthology.

## Reaction sequence 1 (genes listed for only part of it)
1) Palmitoyl-CoA => trans-Hexadec-2-enoyl-CoA. Palmitoyl-CoA + FAD <=> trans-Hexadec-2-enoyl-CoA + FADH2 (R01279, EC 1.3.99.-). Catalysed by acyl-CoA dehydrogenase: fadE (B1209_21945).
2) trans-Hexadec-2-enoyl-CoA <=> (S)-3-Hydroxyhexadecanoyl-CoA. (S)-3-Hydroxyhexadecanoyl-CoA <=> trans-Hexadec-2-enoyl-CoA + H2O (R04738, EC 4.2.1.17). Catalysed by enoyl-CoA hydratase: B1209_14645; 3-hydroxyacyl-CoA dehydrogenase / enoyl-CoA hydratase / 3-hydroxybutyryl-CoA epimerase: B1209_07010; 3-hydroxyacyl-CoA dehydrogenase / enoyl-CoA hydratase / 3-hydroxybutyryl-CoA epimerase / enoyl-CoA isomerase: B1209_25845.
3) (S)-3-Hydroxyhexadecanoyl-CoA <=> 3-Oxopalmitoyl-CoA. (S)-3-Hydroxyhexadecanoyl-CoA + NAD+ <=> 3-Oxopalmitoyl-CoA + NADH + H+ (R04737, EC 1.1.1.35). Catalysed by 3-hydroxyacyl-CoA dehydrogenase / enoyl-CoA hydratase / 3-hydroxybutyryl-CoA epimerase: B1209_07010; 3-hydroxyacyl-CoA dehydrogenase / enoyl-CoA hydratase / 3-hydroxybutyryl-CoA epimerase / enoyl-CoA isomerase: B1209_25845.
4) 3-Oxopalmitoyl-CoA <=> Tetradecanoyl-CoA + Acetyl-CoA. Tetradecanoyl-CoA + Acetyl-CoA <=> CoA + 3-Oxopalmitoyl-CoA (R03991, EC 2.3.1.16). Catalysed by acetyl-CoA acyltransferase: B1209_07005, B1209_25850.
5) Tetradecanoyl-CoA => trans-Tetradec-2-enoyl-CoA. Tetradecanoyl-CoA + FAD <=> trans-Tetradec-2-enoyl-CoA + FADH2 (R03990, EC 1.3.99.-). Catalysed by acyl-CoA dehydrogenase: fadE.
6) trans-Tetradec-2-enoyl-CoA <=> (S)-3-Hydroxytetradecanoyl-CoA. (S)-3-Hydroxytetradecanoyl-CoA <=> trans-Tetradec-2-enoyl-CoA + H2O (R04740, EC 4.2.1.17). Catalysed by enoyl-CoA hydratase: B1209_14645; 3-hydroxyacyl-CoA dehydrogenase / enoyl-CoA hydratase / 3-hydroxybutyryl-CoA epimerase: B1209_07010; 3-hydroxyacyl-CoA dehydrogenase / enoyl-CoA hydratase / 3-hydroxybutyryl-CoA epimerase / enoyl-CoA isomerase: B1209_25845.
7) (S)-3-Hydroxytetradecanoyl-CoA <=> 3-Oxotetradecanoyl-CoA. (S)-3-Hydroxytetradecanoyl-CoA + NAD+ <=> 3-Oxotetradecanoyl-CoA + NADH (R04739, EC 1.1.1.35). Catalysed by 3-hydroxyacyl-CoA dehydrogenase / enoyl-CoA hydratase / 3-hydroxybutyryl-CoA epimerase: B1209_07010; 3-hydroxyacyl-CoA dehydrogenase / enoyl-CoA hydratase / 3-hydroxybutyryl-CoA epimerase / enoyl-CoA isomerase: B1209_25845.
8) 3-Oxotetradecanoyl-CoA <=> Lauroyl-CoA + Acetyl-CoA. Lauroyl-CoA + Acetyl-CoA <=> CoA + 3-Oxotetradecanoyl-CoA (R03858, EC 2.3.1.16). Catalysed by acetyl-CoA acyltransferase: B1209_07005, B1209_25850.
9) Lauroyl-CoA => 2-trans-Dodecenoyl-CoA. Lauroyl-CoA + FAD <=> 2-trans-Dodecenoyl-CoA + FADH2 (R03857, EC 1.3.99.-). Catalysed by acyl-CoA dehydrogenase: fadE.
10) 2-trans-Dodecenoyl-CoA <=> (S)-3-Hydroxydodecanoyl-CoA. (S)-3-Hydroxydodecanoyl-CoA <=> 2-trans-Dodecenoyl-CoA + H2O (R04170, EC 4.2.1.17). Catalysed by enoyl-CoA hydratase: B1209_14645; 3-hydroxyacyl-CoA dehydrogenase / enoyl-CoA hydratase / 3-hydroxybutyryl-CoA epimerase: B1209_07010; 3-hydroxyacyl-CoA dehydrogenase / enoyl-CoA hydratase / 3-hydroxybutyryl-CoA epimerase / enoyl-CoA isomerase: B1209_25845.
11) (S)-3-Hydroxydodecanoyl-CoA <=> 3-Oxododecanoyl-CoA. (S)-3-Hydroxydodecanoyl-CoA + NAD+ <=> 3-Oxododecanoyl-CoA + NADH + H+ (R04741, EC 1.1.1.35). Catalysed by 3-hydroxyacyl-CoA dehydrogenase / enoyl-CoA hydratase / 3-hydroxybutyryl-CoA epimerase: B1209_07010; 3-hydroxyacyl-CoA dehydrogenase / enoyl-CoA hydratase / 3-hydroxybutyryl-CoA epimerase / enoyl-CoA isomerase: B1209_25845.
12) 3-Oxododecanoyl-CoA <=> Decanoyl-CoA + Acetyl-CoA. Decanoyl-CoA + Acetyl-CoA <=> CoA + 3-Oxododecanoyl-CoA (R04742, EC 2.3.1.16). Catalysed by acetyl-CoA acyltransferase: B1209_07005, B1209_25850.
13) Decanoyl-CoA => trans-Dec-2-enoyl-CoA. Decanoyl-CoA + FAD <=> trans-Dec-2-enoyl-CoA + FADH2 (R04754, EC 1.3.99.-). Catalysed by acyl-CoA dehydrogenase: fadE.
14) trans-Dec-2-enoyl-CoA <=> (S)-Hydroxydecanoyl-CoA. (S)-Hydroxydecanoyl-CoA <=> trans-Dec-2-enoyl-CoA + H2O (R04744, EC 4.2.1.17). Catalysed by enoyl-CoA hydratase: B1209_14645; 3-hydroxyacyl-CoA dehydrogenase / enoyl-CoA hydratase / 3-hydroxybutyryl-CoA epimerase: B1209_07010; 3-hydroxyacyl-CoA dehydrogenase / enoyl-CoA hydratase / 3-hydroxybutyryl-CoA epimerase / enoyl-CoA isomerase: B1209_25845.
15) (S)-Hydroxydecanoyl-CoA <=> 3-Oxodecanoyl-CoA. Reaction R04743. No gene is listed for this step.
16) 3-Oxodecanoyl-CoA <=> Octanoyl-CoA + Acetyl-CoA. Octanoyl-CoA + Acetyl-CoA <=> CoA + 3-Oxodecanoyl-CoA (R03778, EC 2.3.1.16). Catalysed by acetyl-CoA acyltransferase: B1209_07005, B1209_25850.
17) Octanoyl-CoA => trans-Oct-2-enoyl-CoA. Octanoyl-CoA + FAD <=> trans-Oct-2-enoyl-CoA + FADH2 (R03777, EC 1.3.99.-). Catalysed by acyl-CoA dehydrogenase: fadE.
18) trans-Oct-2-enoyl-CoA <=> (S)-3-Hydroxyoctanoyl-CoA. (S)-3-Hydroxyoctanoyl-CoA <=> trans-Oct-2-enoyl-CoA + H2O (R04746, EC 4.2.1.17). Catalysed by enoyl-CoA hydratase: B1209_14645; 3-hydroxyacyl-CoA dehydrogenase / enoyl-CoA hydratase / 3-hydroxybutyryl-CoA epimerase: B1209_07010; 3-hydroxyacyl-CoA dehydrogenase / enoyl-CoA hydratase / 3-hydroxybutyryl-CoA epimerase / enoyl-CoA isomerase: B1209_25845.
19) (S)-3-Hydroxyoctanoyl-CoA <=> 3-Oxooctanoyl-CoA. (S)-3-Hydroxyoctanoyl-CoA + NAD+ <=> 3-Oxooctanoyl-CoA + NADH + H+ (R04745, EC 1.1.1.35). Catalysed by 3-hydroxyacyl-CoA dehydrogenase / enoyl-CoA hydratase / 3-hydroxybutyryl-CoA epimerase: B1209_07010; 3-hydroxyacyl-CoA dehydrogenase / enoyl-CoA hydratase / 3-hydroxybutyryl-CoA epimerase / enoyl-CoA isomerase: B1209_25845.
20) 3-Oxooctanoyl-CoA <=> Hexanoyl-CoA + Acetyl-CoA. Hexanoyl-CoA + Acetyl-CoA <=> CoA + 3-Oxooctanoyl-CoA (R04747, EC 2.3.1.16). Catalysed by acetyl-CoA acyltransferase: B1209_07005, B1209_25850.
21) Hexanoyl-CoA => trans-Hex-2-enoyl-CoA. Hexanoyl-CoA + FAD <=> trans-Hex-2-enoyl-CoA + FADH2 (R04751, EC 1.3.99.-). Catalysed by acyl-CoA dehydrogenase: fadE.
22) trans-Hex-2-enoyl-CoA <=> (S)-Hydroxyhexanoyl-CoA. (S)-Hydroxyhexanoyl-CoA <=> trans-Hex-2-enoyl-CoA + H2O (R04749, EC 4.2.1.17). Catalysed by enoyl-CoA hydratase: B1209_14645; 3-hydroxyacyl-CoA dehydrogenase / enoyl-CoA hydratase / 3-hydroxybutyryl-CoA epimerase: B1209_07010; 3-hydroxyacyl-CoA dehydrogenase / enoyl-CoA hydratase / 3-hydroxybutyryl-CoA epimerase / enoyl-CoA isomerase: B1209_25845.
23) (S)-Hydroxyhexanoyl-CoA <=> 3-Oxohexanoyl-CoA. (S)-Hydroxyhexanoyl-CoA + NAD+ <=> 3-Oxohexanoyl-CoA + NADH + H+ (R04748, EC 1.1.1.35). Catalysed by 3-hydroxyacyl-CoA dehydrogenase / enoyl-CoA hydratase / 3-hydroxybutyryl-CoA epimerase: B1209_07010; 3-hydroxyacyl-CoA dehydrogenase / enoyl-CoA hydratase / 3-hydroxybutyryl-CoA epimerase / enoyl-CoA isomerase: B1209_25845.
24) 3-Oxohexanoyl-CoA <=> Butanoyl-CoA + Acetyl-CoA. Acetyl-CoA + Butanoyl-CoA <=> CoA + 3-Oxohexanoyl-CoA (R01177, EC 2.3.1.16, 2.3.1.9). Catalysed by acetyl-CoA C-acetyltransferase: B1209_04565, B1209_11280; acetyl-CoA acyltransferase: B1209_07005, B1209_25850.
25) Butanoyl-CoA => Crotonoyl-CoA. Butanoyl-CoA + FAD <=> FADH2 + Crotonoyl-CoA (R01175, EC 1.3.99.-). Catalysed by acyl-CoA dehydrogenase: fadE.
26) Crotonoyl-CoA <=> (S)-3-Hydroxybutanoyl-CoA. (S)-3-Hydroxybutanoyl-CoA <=> Crotonoyl-CoA + H2O (R03026, EC 4.2.1.17). Catalysed by enoyl-CoA hydratase: B1209_14645; 3-hydroxyacyl-CoA dehydrogenase / enoyl-CoA hydratase / 3-hydroxybutyryl-CoA epimerase: B1209_07010; 3-hydroxyacyl-CoA dehydrogenase / enoyl-CoA hydratase / 3-hydroxybutyryl-CoA epimerase / enoyl-CoA isomerase: B1209_25845.
27) (S)-3-Hydroxybutanoyl-CoA <=> Acetoacetyl-CoA. (S)-3-Hydroxybutanoyl-CoA + NAD+ <=> Acetoacetyl-CoA + NADH + H+ (R01975, EC 1.1.1.35). Catalysed by 3-hydroxyacyl-CoA dehydrogenase / enoyl-CoA hydratase / 3-hydroxybutyryl-CoA epimerase: B1209_07010; 3-hydroxyacyl-CoA dehydrogenase / enoyl-CoA hydratase / 3-hydroxybutyryl-CoA epimerase / enoyl-CoA isomerase: B1209_25845.
28) Acetoacetyl-CoA <=> Acetyl-CoA. 2 Acetyl-CoA <=> CoA + Acetoacetyl-CoA (R00238, EC 2.3.1.16, 2.3.1.9). Catalysed by acetyl-CoA C-acetyltransferase: B1209_04565, B1209_11280; acetyl-CoA acyltransferase: B1209_07005, B1209_25850.

## Further reactions
(S)-3-Hydroxybutanoyl-CoA <=> (R)-3-Hydroxybutanoyl-CoA (R03276, EC 5.1.2.3). Catalysed by 3-hydroxyacyl-CoA dehydrogenase / enoyl-CoA hydratase / 3-hydroxybutyryl-CoA epimerase: B1209_07010; 3-hydroxyacyl-CoA dehydrogenase / enoyl-CoA hydratase / 3-hydroxybutyryl-CoA epimerase / enoyl-CoA isomerase: B1209_25845.
Acyl-carrier protein + Long-chain fatty acid <=> Long-chain acyl-[acyl-carrier protein]. ATP + Long-chain fatty acid + Acyl-carrier protein <=> AMP + Diphosphate + Long-chain acyl-[acyl-carrier protein] (R01406, EC 6.2.1.20). Catalysed by acyl-[acyl-carrier-protein]-phospholipid O-acyltransferase / long-chain-fatty-acid--[acyl-carrier-protein] ligase: B1209_04675.
cis,cis-3,6-Dodecadienoyl-CoA <=> trans,cis-Lauro-2,6-dienoyl-CoA (R04756, EC 5.3.3.8). Catalysed by 3-hydroxyacyl-CoA dehydrogenase / enoyl-CoA hydratase / 3-hydroxybutyryl-CoA epimerase / enoyl-CoA isomerase: B1209_25845.
Primary alcohol <=> Aldehyde. Primary alcohol + NAD+ <=> Aldehyde + NADH + H+ (R00623, EC 1.1.1.1). Catalysed by S-(hydroxymethyl)glutathione dehydrogenase / alcohol dehydrogenase: B1209_14435; acetaldehyde dehydrogenase / alcohol dehydrogenase: B1209_10595; alcohol dehydrogenase, propanol-preferring: B1209_13775; alcohol dehydrogenase: B1209_26495.
Oxidized rubredoxin => Reduced rubredoxin. 2 Reduced rubredoxin + NAD+ + H+ <=> 2 Oxidized rubredoxin + NADH (R02000, EC 1.18.1.3). Catalysed by 3-phenylpropionate/trans-cinnamate dioxygenase ferredoxin reductase component: B1209_03895.

Name of this pathway: Fatty acid degradation - Klebsiella planticola
KEGG pathway rpln00071
Class: Metabolism > Lipid metabolism

## Modules complete in this genome
beta-Oxidation (M00087)
